A KEGG organism pathway
Organism: Streptomyces huasconensis (Prokaryotes > Bacteria > Actinomycetota > Streptomyces)
Derived from the reference map by orthology, which does not show that the pathway is active here.

## Reactions
* Demethylphosphinothricin => N-Acetyldemethylphosphinothricin. Demethylphosphinothricin + Acetyl-CoA <=> N-Acetyldemethylphosphinothricin + CoA (R08871, EC 2.3.1.183). Catalysed by phosphinothricin acetyltransferase: J2N69_14995.
* L-Phosphinothricin => N-Acetylphosphinothricin. Acetyl-CoA + L-Phosphinothricin <=> CoA + N-Acetylphosphinothricin (R08938, EC 2.3.1.183). Catalysed by phosphinothricin acetyltransferase: J2N69_14995.

This pathway is Phosphonate and phosphinate metabolism - Streptomyces huasconensis.
KEGG pathway shk00440
Class: Metabolism > Metabolism of other amino acids
